Protein modification > lipidation > glycophosphatidylinositol (GPI) anchor addition > GPI pre-assembly > phosphodiesterase (PIG-O)
Sorghum bicolor, MapMan bin assignment (PLAZA 5.0)

Identifier: 18.3.4.1.8
Parent bin: Protein modification > lipidation > glycophosphatidylinositol (GPI) anchor addition > GPI pre-assembly

Genes assigned to this bin (1):
- LOC8085801 (GPI ethanolamine phosphate transferase 3)
